MapMan bin: Cytoskeleton organisation > microtubular network > microtubule Tubulin heterodimer formation > gamma-Tubulin Ring Complex (gamma-TuRC) > regulatory component GCP-WD/NEDD1
Species: Triticum dicoccoides
Database: MapMan bin assignment (PLAZA 5.0)
Identifier: 20.1.2.1.7
Parent bin: Cytoskeleton organisation > microtubular network > microtubule Tubulin heterodimer formation > gamma-Tubulin Ring Complex (gamma-TuRC)

Genes assigned to this bin (2):
- TRIDC5AG028140
- LOC119308712 (protein NEDD1-like)
